Lipoprotein biosynthesis (diacylglyceryl transfer) in Flavobacterium xanthum

Class: Protein modification. Proteins placed by automatic annotation (unreviewed entries).

Member: phosphatidylglycerol--prolipoprotein diacylglyceryl transferase (EC 2.5.1.145). Genes: lgt (SAMN05443669_102232, A0A1M7G528)
  L-cysteinyl-[prolipoprotein] + a 1,2-diacyl-sn-glycero-3-phospho-(1'-sn-glycerol) = an S-1,2-diacyl-sn-glyceryl-L-cysteinyl-[prolipoprotein] + sn-glycerol 1-phosphate + H(+) [RHEA:56712]
